MapMan bin: Protein modification > targeting peptide maturation > mitochondrion > mitochondrial intermediate peptidase (OCT1/MIP)
Species: Punica granatum
Database: MapMan bin assignment (PLAZA 5.0)
Identifier: 18.11.2.4
Parent bin: Protein modification > targeting peptide maturation > mitochondrion

Genes assigned to this bin (1):
- PGR142G1204
